Organism: Malus domestica
Source: MapMan bin assignment (PLAZA 5.0)

Genes assigned to this bin (14):
MD00G1083100, MD00G1114400, MD01G1056200, MD01G1185700, MD06G1004200, MD06G1033700, MD06G1063800, MD06G1081700, MD07G1139600, MD07G1257800, MD12G1245000, MD14G1093500, MD16G1274800, MD16G1283200

MapMan bin: RNA biosynthesis > transcriptional regulation > AHL transcription factor superfamily > clade-B transcription factor (AHL)
Identifier: 15.5.8.2
Parent bin: RNA biosynthesis > transcriptional regulation > AHL transcription factor superfamily
